L-tryptophan degradation via kynurenine pathway in Patagioenas fasciata monilis

Class: Amino-acid degradation. Proteins placed by automatic annotation (unreviewed entries).

Sub-pathway: L-kynurenine from L-tryptophan
Step 1 of 2: tryptophan 2,3-dioxygenase (EC 1.13.11.11). Genes: TDO2 (AV530_007846, A0A1V4JT25)
  L-tryptophan + O2 = N-formyl-L-kynurenine [RHEA:24536]
